Phosphatidylinositol phosphate biosynthesis in Oreochromis aureus

Class: Phospholipid metabolism. Proteins placed by automatic annotation (unreviewed entries).

Member: phosphatidylinositol-4,5-bisphosphate 3-kinase (EC 2.7.1.153). Genes: PIK3CA (A0A668RT14), zgc:158659 (A0A668RZU3)
  a 1,2-diacyl-sn-glycero-3-phospho-(1D-myo-inositol-4,5-bisphosphate) + ATP = a 1,2-diacyl-sn-glycero-3-phospho-(1D-myo-inositol-3,4,5-trisphosphate) + ADP + H(+) [RHEA:21292]
Member: phosphatidylinositol-4,5-bisphosphate 3-kinase (EC 2.7.1.153); phosphatidylinositol 3-kinase (EC 2.7.1.137). Genes: PIK3CD (A0A668VN96)
  a 1,2-diacyl-sn-glycero-3-phospho-(1D-myo-inositol-4,5-bisphosphate) + ATP = a 1,2-diacyl-sn-glycero-3-phospho-(1D-myo-inositol-3,4,5-trisphosphate) + ADP + H(+) [RHEA:21292]
  a 1,2-diacyl-sn-glycero-3-phospho-(1D-myo-inositol) + ATP = a 1,2-diacyl-sn-glycero-3-phospho-(1D-myo-inositol-3-phosphate) + ADP + H(+) [RHEA:12709]
  1-octadecanoyl-2-(5Z,8Z,11Z,14Z)-eicosatetraenoyl-sn-glycero-3-phospho-1D-myo-inositol 4,5-bisphosphate + ATP = 1-octadecanoyl-2-(5Z,8Z,11Z,14Z-eicosatetraenoyl)-sn-glycero-3-phospho-(1D-myo-inositol 3,4,5-triphosphate) + ADP + H(+) [RHEA:43396]
Member: phosphatidylinositol-4,5-bisphosphate 3-kinase (EC 2.7.1.153); non-specific serine/threonine protein kinase (EC 2.7.11.1); phosphatidylinositol 3-kinase (EC 2.7.1.137); phosphatidylinositol-4-phosphate 3-kinase (EC 2.7.1.154). Genes: PIK3CG (A0A668VX85)
  a 1,2-diacyl-sn-glycero-3-phospho-(1D-myo-inositol-4,5-bisphosphate) + ATP = a 1,2-diacyl-sn-glycero-3-phospho-(1D-myo-inositol-3,4,5-trisphosphate) + ADP + H(+) [RHEA:21292]
  L-seryl-[protein] + ATP = O-phospho-L-seryl-[protein] + ADP + H(+) [RHEA:17989]
  a 1,2-diacyl-sn-glycero-3-phospho-(1D-myo-inositol) + ATP = a 1,2-diacyl-sn-glycero-3-phospho-(1D-myo-inositol-3-phosphate) + ADP + H(+) [RHEA:12709]
  a 1,2-diacyl-sn-glycero-3-phospho-(1D-myo-inositol 4-phosphate) + ATP = a 1,2-diacyl-sn-glycero-3-phospho-(1D-myo-inositol-3,4-bisphosphate) + ADP + H(+) [RHEA:18373]
Member: phosphatidylinositol-4,5-bisphosphate 3-kinase (EC 2.7.1.153); non-specific serine/threonine protein kinase (EC 2.7.11.1); phosphatidylinositol 3-kinase (EC 2.7.1.137). Genes: PIK3CA (A0A668TN33)
  a 1,2-diacyl-sn-glycero-3-phospho-(1D-myo-inositol-4,5-bisphosphate) + ATP = a 1,2-diacyl-sn-glycero-3-phospho-(1D-myo-inositol-3,4,5-trisphosphate) + ADP + H(+) [RHEA:21292]
  L-seryl-[protein] + ATP = O-phospho-L-seryl-[protein] + ADP + H(+) [RHEA:17989]
  a 1,2-diacyl-sn-glycero-3-phospho-(1D-myo-inositol) + ATP = a 1,2-diacyl-sn-glycero-3-phospho-(1D-myo-inositol-3-phosphate) + ADP + H(+) [RHEA:12709]
  1-octadecanoyl-2-(5Z,8Z,11Z,14Z)-eicosatetraenoyl-sn-glycero-3-phospho-1D-myo-inositol 4,5-bisphosphate + ATP = 1-octadecanoyl-2-(5Z,8Z,11Z,14Z-eicosatetraenoyl)-sn-glycero-3-phospho-(1D-myo-inositol 3,4,5-triphosphate) + ADP + H(+) [RHEA:43396]
  1,2-dioctanoyl-sn-glycero-3-phospho-(1D-myo-inositol-4,5-bisphosphate) + ATP = 1,2-dioctanoyl-sn-glycero-3-phospho-(1D-myo-inositol-3,4,5-trisphosphate) + ADP + H(+) [RHEA:55632]
Member: phosphatidylinositol-4,5-bisphosphate 3-kinase (EC 2.7.1.153); non-specific serine/threonine protein kinase (EC 2.7.11.1); phosphatidylinositol 3-kinase (EC 2.7.1.137). Genes: PIK3CA (A0A668REL3)
  a 1,2-diacyl-sn-glycero-3-phospho-(1D-myo-inositol-4,5-bisphosphate) + ATP = a 1,2-diacyl-sn-glycero-3-phospho-(1D-myo-inositol-3,4,5-trisphosphate) + ADP + H(+) [RHEA:21292]
  L-seryl-[protein] + ATP = O-phospho-L-seryl-[protein] + ADP + H(+) [RHEA:17989]
  1-octadecanoyl-2-(5Z,8Z,11Z,14Z)-eicosatetraenoyl-sn-glycero-3-phospho-1D-myo-inositol 4,5-bisphosphate + ATP = 1-octadecanoyl-2-(5Z,8Z,11Z,14Z-eicosatetraenoyl)-sn-glycero-3-phospho-(1D-myo-inositol 3,4,5-triphosphate) + ADP + H(+) [RHEA:43396]
  a 1,2-diacyl-sn-glycero-3-phospho-(1D-myo-inositol) + ATP = a 1,2-diacyl-sn-glycero-3-phospho-(1D-myo-inositol-3-phosphate) + ADP + H(+) [RHEA:12709]
  1,2-dioctanoyl-sn-glycero-3-phospho-(1D-myo-inositol-4,5-bisphosphate) + ATP = 1,2-dioctanoyl-sn-glycero-3-phospho-(1D-myo-inositol-3,4,5-trisphosphate) + ADP + H(+) [RHEA:55632]
Member: phosphatidylinositol-4,5-bisphosphate 3-kinase (EC 2.7.1.153). Genes: PIK3CB (A0A668UHA4)
  a 1,2-diacyl-sn-glycero-3-phospho-(1D-myo-inositol-4,5-bisphosphate) + ATP = a 1,2-diacyl-sn-glycero-3-phospho-(1D-myo-inositol-3,4,5-trisphosphate) + ADP + H(+) [RHEA:21292]
  1-octadecanoyl-2-(5Z,8Z,11Z,14Z)-eicosatetraenoyl-sn-glycero-3-phospho-1D-myo-inositol 4,5-bisphosphate + ATP = 1-octadecanoyl-2-(5Z,8Z,11Z,14Z-eicosatetraenoyl)-sn-glycero-3-phospho-(1D-myo-inositol 3,4,5-triphosphate) + ADP + H(+) [RHEA:43396]
Other members. Genes: PIK3CB (A0A668UK36)
